Pathway: Fatty acid biosynthesis - Seohaeicola sp. tig00000074
KEGG pathway seoh00061
Organism: Seohaeicola sp. tig00000074 (Prokaryotes > Bacteria > Alphaproteobacteria > Seohaeicola)
Derived from the reference map by orthology, which does not show that the pathway is active here.
Only part of this genome's gene assignments is listed here.
Class: Metabolism > Lipid metabolism

Fatty acid biosynthesis, elongation (module M00083, complete in this genome)
(1) Acetyl-[acyl-carrier protein] + Malonyl-[acyl-carrier protein] => Acetoacetyl-[acp]. Acetyl-[acyl-carrier protein] + Malonyl-[acyl-carrier protein] <=> Acetoacetyl-[acp] + CO2 + Acyl-carrier protein (R04355, EC 2.3.1.179, 2.3.1.41). Catalysed by 3-oxoacyl-[acyl-carrier-protein] synthase I: fabB (ACMUJL_07915); 3-oxoacyl-[acyl-carrier-protein] synthase II: fabF (ACMUJL_02860).
(2) Acetoacetyl-[acp] <=> (3R)-3-Hydroxybutanoyl-[acyl-carrier protein]. Reaction R04533.
(3) (3R)-3-Hydroxybutanoyl-[acyl-carrier protein] <=> But-2-enoyl-[acyl-carrier protein]. (3R)-3-Hydroxybutanoyl-[acyl-carrier protein] <=> But-2-enoyl-[acyl-carrier protein] + H2O (R04428, EC 4.2.1.59). Catalysed by 3-hydroxyacyl-[acyl-carrier protein] dehydratase / trans-2-decenoyl-[acyl-carrier protein] isomerase: fabA (ACMUJL_07920); 3-hydroxyacyl-[acyl-carrier-protein] dehydratase: fabZ (ACMUJL_00995).
(4) But-2-enoyl-[acyl-carrier protein] <=> Butyryl-[acp]. Reaction R04429 or R04430.
(5) Butyryl-[acp] + Malonyl-[acyl-carrier protein] => 3-Oxohexanoyl-[acp]. Butyryl-[acp] + Malonyl-[acyl-carrier protein] <=> 3-Oxohexanoyl-[acp] + CO2 + Acyl-carrier protein (R04952, EC 2.3.1.179, 2.3.1.41). Catalysed by 3-oxoacyl-[acyl-carrier-protein] synthase I: fabB; 3-oxoacyl-[acyl-carrier-protein] synthase II: fabF.
(6) 3-Oxohexanoyl-[acp] <=> (3R)-3-Hydroxyhexanoyl-[acyl-carrier protein]. Reaction R04953.
(7) (3R)-3-Hydroxyhexanoyl-[acyl-carrier protein] <=> trans-Hex-2-enoyl-[acp]. (3R)-3-Hydroxyhexanoyl-[acyl-carrier protein] <=> trans-Hex-2-enoyl-[acp] + H2O (R04954, EC 4.2.1.59). Catalysed by 3-hydroxyacyl-[acyl-carrier protein] dehydratase / trans-2-decenoyl-[acyl-carrier protein] isomerase: fabA; 3-hydroxyacyl-[acyl-carrier-protein] dehydratase: fabZ.
(8) trans-Hex-2-enoyl-[acp] <=> Hexanoyl-[acp]. Reaction R04955 or R04956.
(9) Hexanoyl-[acp] + Malonyl-[acyl-carrier protein] => 3-Oxooctanoyl-[acp]. Hexanoyl-[acp] + Malonyl-[acyl-carrier protein] <=> 3-Oxooctanoyl-[acp] + CO2 + Acyl-carrier protein (R04957, EC 2.3.1.179, 2.3.1.41). Catalysed by 3-oxoacyl-[acyl-carrier-protein] synthase I: fabB; 3-oxoacyl-[acyl-carrier-protein] synthase II: fabF.
(10) 3-Oxooctanoyl-[acp] <=> (3R)-3-Hydroxyoctanoyl-[acyl-carrier protein]. Reaction R04536.
(11) (3R)-3-Hydroxyoctanoyl-[acyl-carrier protein] <=> trans-Oct-2-enoyl-[acp]. (3R)-3-Hydroxyoctanoyl-[acyl-carrier protein] <=> trans-Oct-2-enoyl-[acp] + H2O (R04537, EC 4.2.1.59). Catalysed by 3-hydroxyacyl-[acyl-carrier protein] dehydratase / trans-2-decenoyl-[acyl-carrier protein] isomerase: fabA; 3-hydroxyacyl-[acyl-carrier-protein] dehydratase: fabZ.
(12) trans-Oct-2-enoyl-[acp] <=> Octanoyl-[acp]. Reaction R04958 or R04959.
(13) Octanoyl-[acp] + Malonyl-[acyl-carrier protein] => 3-Oxodecanoyl-[acp]. Octanoyl-[acp] + Malonyl-[acyl-carrier protein] <=> 3-Oxodecanoyl-[acp] + CO2 + Acyl-carrier protein (R04960, EC 2.3.1.179, 2.3.1.41). Catalysed by 3-oxoacyl-[acyl-carrier-protein] synthase I: fabB; 3-oxoacyl-[acyl-carrier-protein] synthase II: fabF.
(14) 3-Oxodecanoyl-[acp] <=> (3R)-3-Hydroxydecanoyl-[acyl-carrier protein]. Reaction R04534.
(15) (3R)-3-Hydroxydecanoyl-[acyl-carrier protein] <=> trans-Dec-2-enoyl-[acp]. (3R)-3-Hydroxydecanoyl-[acyl-carrier protein] <=> trans-Dec-2-enoyl-[acp] + H2O (R04535, EC 4.2.1.59). Catalysed by 3-hydroxyacyl-[acyl-carrier protein] dehydratase / trans-2-decenoyl-[acyl-carrier protein] isomerase: fabA; 3-hydroxyacyl-[acyl-carrier-protein] dehydratase: fabZ.
(16) trans-Dec-2-enoyl-[acp] <=> Decanoyl-[acp]. Reaction R04961 or R04962.
(17) Decanoyl-[acp] + Malonyl-[acyl-carrier protein] => 3-Oxododecanoyl-[acp]. Decanoyl-[acp] + Malonyl-[acyl-carrier protein] <=> 3-Oxododecanoyl-[acp] + CO2 + Acyl-carrier protein (R04963, EC 2.3.1.179, 2.3.1.41). Catalysed by 3-oxoacyl-[acyl-carrier-protein] synthase I: fabB; 3-oxoacyl-[acyl-carrier-protein] synthase II: fabF.
(18) 3-Oxododecanoyl-[acp] <=> (3R)-3-Hydroxydodecanoyl-[acyl-carrier protein]. Reaction R04964.
(19) (3R)-3-Hydroxydodecanoyl-[acyl-carrier protein] <=> trans-Dodec-2-enoyl-[acp]. (3R)-3-Hydroxydodecanoyl-[acyl-carrier protein] <=> trans-Dodec-2-enoyl-[acp] + H2O (R04965, EC 4.2.1.59). Catalysed by 3-hydroxyacyl-[acyl-carrier protein] dehydratase / trans-2-decenoyl-[acyl-carrier protein] isomerase: fabA; 3-hydroxyacyl-[acyl-carrier-protein] dehydratase: fabZ.
(20) trans-Dodec-2-enoyl-[acp] <=> Dodecanoyl-[acyl-carrier protein]. Reaction R04724 or R04725.
(21) Dodecanoyl-[acyl-carrier protein] + Malonyl-[acyl-carrier protein] => 3-Oxotetradecanoyl-[acp]. Dodecanoyl-[acyl-carrier protein] + Malonyl-[acyl-carrier protein] <=> 3-Oxotetradecanoyl-[acp] + CO2 + Acyl-carrier protein (R04726, EC 2.3.1.179, 2.3.1.41). Catalysed by 3-oxoacyl-[acyl-carrier-protein] synthase I: fabB; 3-oxoacyl-[acyl-carrier-protein] synthase II: fabF.
(22) 3-Oxotetradecanoyl-[acp] <=> (3R)-3-Hydroxytetradecanoyl-[acyl-carrier protein]. Reaction R04566.
(23) (3R)-3-Hydroxytetradecanoyl-[acyl-carrier protein] <=> trans-Tetradec-2-enoyl-[acp]. (3R)-3-Hydroxytetradecanoyl-[acyl-carrier protein] <=> trans-Tetradec-2-enoyl-[acp] + H2O (R04568, EC 4.2.1.59). Catalysed by 3-hydroxyacyl-[acyl-carrier protein] dehydratase / trans-2-decenoyl-[acyl-carrier protein] isomerase: fabA; 3-hydroxyacyl-[acyl-carrier-protein] dehydratase: fabZ.
(24) trans-Tetradec-2-enoyl-[acp] <=> Tetradecanoyl-[acp]. Reaction R04966 or R04967.
(25) Tetradecanoyl-[acp] + Malonyl-[acyl-carrier protein] => 3-Oxohexadecanoyl-[acp]. Tetradecanoyl-[acp] + Malonyl-[acyl-carrier protein] <=> 3-Oxohexadecanoyl-[acp] + CO2 + Acyl-carrier protein (R04968, EC 2.3.1.179, 2.3.1.41). Catalysed by 3-oxoacyl-[acyl-carrier-protein] synthase I: fabB; 3-oxoacyl-[acyl-carrier-protein] synthase II: fabF.
(26) 3-Oxohexadecanoyl-[acp] <=> (3R)-3-Hydroxypalmitoyl-[acyl-carrier protein]. Reaction R04543.
(27) (3R)-3-Hydroxypalmitoyl-[acyl-carrier protein] <=> trans-Hexadec-2-enoyl-[acp]. (3R)-3-Hydroxypalmitoyl-[acyl-carrier protein] <=> trans-Hexadec-2-enoyl-[acp] + H2O (R04544, EC 4.2.1.59). Catalysed by 3-hydroxyacyl-[acyl-carrier protein] dehydratase / trans-2-decenoyl-[acyl-carrier protein] isomerase: fabA; 3-hydroxyacyl-[acyl-carrier-protein] dehydratase: fabZ.
(28) trans-Hexadec-2-enoyl-[acp] <=> Hexadecanoyl-[acp]. Reaction R04969 or R04970.

Further reactions
- Acetyl-CoA <=> Malonyl-CoA. ATP + Acetyl-CoA + HCO3- <=> ADP + Orthophosphate + Malonyl-CoA (R00742, EC 6.4.1.2). Catalysed by acetyl-CoA carboxylase carboxyl transferase subunit beta: accD (ACMUJL_09530).
- Malonyl-CoA => Malonyl-[acyl-carrier protein]. Malonyl-CoA + Acyl-carrier protein <=> CoA + Malonyl-[acyl-carrier protein] (R01626, EC 2.3.1.39). Catalysed by [acyl-carrier-protein] S-malonyltransferase: fabD (ACMUJL_02875).
- Hexadecanoic acid => Palmitoyl-CoA. ATP + Hexadecanoic acid + CoA <=> AMP + Palmitoyl-CoA + Diphosphate (R01280, EC 6.2.1.3). Catalysed by long-chain-fatty-acid---CoA ligase: ACMUJL_08770.
- Acyl-[acyl-carrier protein] + Malonyl-[acyl-carrier protein] => 3-Oxoacyl-[acyl-carrier protein]. Acyl-[acyl-carrier protein] + Malonyl-[acyl-carrier protein] <=> 3-Oxoacyl-[acyl-carrier protein] + CO2 + Acyl-carrier protein (R02768, EC 2.3.1.179, 2.3.1.41). Catalysed by 3-oxoacyl-[acyl-carrier-protein] synthase I: fabB; 3-oxoacyl-[acyl-carrier-protein] synthase II: fabF.
- (3R)-3-Hydroxyacyl-[acyl-carrier protein] <=> trans-2,3-Dehydroacyl-[acyl-carrier protein]. (3R)-3-Hydroxyacyl-[acyl-carrier protein] <=> trans-2,3-Dehydroacyl-[acyl-carrier protein] + H2O (R10208, EC 4.2.1.59). Catalysed by 3-hydroxyacyl-[acyl-carrier protein] dehydratase / trans-2-decenoyl-[acyl-carrier protein] isomerase: fabA; 3-hydroxyacyl-[acyl-carrier-protein] dehydratase: fabZ.
- Hexadecanoyl-[acp] + Malonyl-[acyl-carrier protein] => 3-Oxostearoyl-[acp]. Hexadecanoyl-[acp] + Malonyl-[acyl-carrier protein] <=> 3-Oxostearoyl-[acp] + Acyl-carrier protein + CO2 (R07762, EC 2.3.1.179, 2.3.1.41). Catalysed by 3-oxoacyl-[acyl-carrier-protein] synthase I: fabB; 3-oxoacyl-[acyl-carrier-protein] synthase II: fabF.
- (3R)-3-Hydroxyoctadecanoyl-[acyl-carrier protein] <=> (2E)-Octadecenoyl-[acp]. (3R)-3-Hydroxyoctadecanoyl-[acyl-carrier protein] <=> (2E)-Octadecenoyl-[acp] + H2O (R07764, EC 2.3.1.-, 4.2.1.-). Catalysed by 3-hydroxyacyl-[acyl-carrier-protein] dehydratase: fabZ.
- trans-Dec-2-enoyl-[acp] <=> cis-Dec-3-enoyl-[acp] (R07639, EC 5.3.3.14). Catalysed by 3-hydroxyacyl-[acyl-carrier protein] dehydratase / trans-2-decenoyl-[acyl-carrier protein] isomerase: fabA.
- Long-chain fatty acid => Long-chain acyl-CoA. ATP + Long-chain fatty acid + CoA <=> AMP + Diphosphate + Long-chain acyl-CoA (R00390, EC 6.2.1.3). Catalysed by long-chain-fatty-acid---CoA ligase: ACMUJL_08770.

Modules complete in this genome
- beta-Oxidation, acyl-CoA synthesis (M00086)
- Fatty acid biosynthesis, elongation (M00083)
